One subsystem of EMBL GEMs Nocardia pneumoniae NBRC 100136, a genome-scale metabolic model of Nocardia pneumoniae NBRC 100136: 7 reactions and 14 genes.
The model file names no subsystems; reactions are grouped by the subsystem or pathway that their identifiers have in BiGG, VMH, KEGG or MetaCyc, so a group may be only a fragment of its pathway.

1. Alanyl aminopeptidase (cys-gly), EC 3.4.13.18
   Cys-Gly + H2O → L-Cysteine + Glycine  (cytosol)
   Genes: WP_040775528.1 or WP_040776695.1

2. Sulfate adenyltransferase, EC 2.7.7.4
   ATP + GTP + H2O + Sulfate → Adenosine 5'-phosphosulfate + GDP + Phosphate + Diphosphate  (cytosol)
   Genes: WP_040783668.1 or (WP_040777750.1 and WP_040777753.1)

3. Adenylyl-sulfate kinase, EC 2.7.1.25
   Adenosine 5'-phosphosulfate + ATP → ADP + H+ + 3'-Phosphoadenylyl sulfate  (cytosol)
   Genes: WP_040777750.1 and WP_040777753.1

4. Phosphoadenylyl-sulfate reductase (thioredoxin), EC 1.8.4.8
   3'-Phosphoadenylyl sulfate + Reduced thioredoxin → 2 H+ + Adenosine 3',5'-bisphosphate + Sulfite + Oxidized thioredoxin  (cytosol)
   Genes: WP_040775909.1 or WP_040777328.1 or WP_040785123.1

5. 3',5'-bisphosphate nucleotidase, EC 3.1.3.7
   H2O + Adenosine 3',5'-bisphosphate → AMP + Phosphate  (cytosol)

6. Serine O-acetyltransferase, EC 2.3.1.30
   Acetyl-CoA + L-Serine ⇌ O-Acetyl-L-serine + Coenzyme A  (cytosol)
   Genes: WP_040779897.1

7. Cysteine synthase, EC 2.5.1.65
   O-Acetyl-L-serine + Hydrogen sulfide → Acetate + L-Cysteine + H+  (cytosol)
   Genes: WP_040775120.1 or WP_040776279.1 or WP_040778083.1 or WP_040782586.1 or WP_040783881.1

Subsystem: Cysteine Metabolism